Anaplerotic Reactions in Stenoxybacter acetivorans DSM 19021
Subsystem of EMBL GEMs Stenoxybacter acetivorans DSM 19021, a genome-scale metabolic model of Stenoxybacter acetivorans DSM 19021. It holds 5 reactions and 6 genes.
The model file names no subsystems; reactions are grouped by the subsystem or pathway that their identifiers have in BiGG, VMH, KEGG or MetaCyc, so a group may be only a fragment of its pathway.

- Isocitrate -> Glyoxylate + Succinate in the cytosol. Isocitrate lyase (EC 4.1.3.1), encoded by WP_037587315.1.
- Acetyl-CoA + Glyoxylate + H2O -> CoA + H+ + L-Malate in the cytosol. Malate synthase (EC 2.3.3.9), encoded by WP_037587215.1.
- L-Malate + NADP+ -> CO2 + NADPH + Pyruvate in the cytosol. Malic enzyme (NADP) (EC 1.1.1.40), encoded by WP_037586477.1.
- H2O + Diphosphate -> H+ + 2 Phosphate in the cytosol. Inorganic diphosphatase (EC 3.6.1.1), encoded by WP_037586484.1 or WP_037586572.1 or WP_037588565.1.
- H2O + Inorganic triphosphate -> H+ + Phosphate + Diphosphate in the cytosol. Inorganic triphosphatase (EC 3.6.1.25), encoded by WP_037586572.1 or WP_037588565.1.